Photorespiration

Organism: Oryza officinalis
Source: Plant Reactome R-OOF-1119312; GO: photorespiration (GO:0009853)

Inferred computationally, by protein orthology, from the curated rice pathway; names of forms and residue numbers follow that pathway's proteins.

Parent pathway: Metabolism and regulation

Steps (the source gives no order; links and order are inferred where one step's product is used by another):

Step 1. glycine+5,10-CH2-THF -> serine+THF
Gly + 5,10-methylene-THF -> L-Ser + THF
Takes place in: mitochondrial matrix
Where:
  Gly = glycine
  5,10-methylene-THF = (6R)-5,10-methylenetetrahydrofolate(2-)
  L-Ser = L-serine zwitterion
  THF = (6S)-5,6,7,8-tetrahydrofolate(2-)
Leads to: step 2

Step 2. glycine+NAD+THF -> 5,10-ch2-THF+CO2+NH3+NADH
Gly + NAD+ + THF -> 5,10-methylene-THF + CO2 + NADH + NH3
Takes place in: mitochondrial matrix
Catalyst: GDC, glycine dehydrogenase (decarboxylating) activity (EC 1.4.4.2)
Where:
  GDC = complex of Homologues of GDC-H, Homologues of 2-oxoglutarate dehydrogenase, Ghost homologue of GDC-P, Ghost homologue of GDC-T
  Homologues of GDC-H = any of OfLcomp273_c0_seq1, OfLcomp16561_c0_seq1
  Homologues of 2-oxoglutarate dehydrogenase = any of OfLcomp1700_c0_seq1, OfLcomp22787_c0_seq1
Leads to: step 1

Step 3. glycolate+O2 -> glyoxylate+H2O2
glycolate -> glyoxylate
Takes place in: peroxisomal matrix
Catalyst: Homologues of Glycolate oxidase, (S)-2-hydroxy-acid oxidase activity (EC 1.1.3.15)
Where:
  Homologues of Glycolate oxidase = any of OfLcomp16366_c0_seq1, OfLcomp16366_c0_seq3, OfLcomp101_c0_seq1, OfLcomp101_c0_seq2, OfLcomp14412_c0_seq4, OfLcomp14412_c0_seq3, OfLcomp16366_c0_seq2, OfLcomp16366_c0_seq4
Leads to: step 4

Step 4. glyoxylate+glutamate -> glycine+alpha-ketoglutarate
L-Glu + glyoxylate -> Gly + 2OG
Takes place in: peroxisomal matrix
Catalyst: Homologues of GGAT, glycine:2-oxoglutarate transaminase activity (EC 2.6.1.4)
Where:
  L-Glu = L-glutamic acid
  2OG = 2-oxoglutarate(2-)
  Homologues of GGAT = any of OfLcomp194_c0_seq1, OfLcomp11511_c0_seq1

Step 5. D-ribulose-1,5-bisphosphate+O2 -> 2-phosphoglycolate+3-phosphoglycerate
D-ribulose-1,5-bisphosphate + O2 -> 2-phosphoglycolate + 3PG
Takes place in: chloroplast
Catalyst: RuBisCO, ribulose-bisphosphate carboxylase activity (EC 4.1.1.39)
Where:
  D-ribulose-1,5-bisphosphate = D-ribose 1,5-bisphosphate
  2-phosphoglycolate = 2-phosphoglycolic acid
  3PG = 3-phosphonato-D-glycerate(3-)
  RuBisCO = complex of Homologues of rbcS, Homologues of rbcL
  Homologues of rbcS = any of OfLcomp555_c1_seq3, OfLcomp7_c1_seq7, OfLcomp7_c1_seq8, OfLcomp555_c1_seq1
  Homologues of rbcL = any of OfLcomp17869_c0_seq1, OfLcomp9_c0_seq1

Participating genes (20): OfLcomp101_c0_seq1, OfLcomp101_c0_seq2, OfLcomp11511_c0_seq1, OfLcomp14412_c0_seq3, OfLcomp14412_c0_seq4, OfLcomp16366_c0_seq1, OfLcomp16366_c0_seq2, OfLcomp16366_c0_seq3, OfLcomp16366_c0_seq4, OfLcomp16561_c0_seq1, OfLcomp1700_c0_seq1, OfLcomp17869_c0_seq1, OfLcomp194_c0_seq1, OfLcomp22787_c0_seq1, OfLcomp273_c0_seq1, OfLcomp555_c1_seq1, OfLcomp555_c1_seq3, OfLcomp7_c1_seq7, OfLcomp7_c1_seq8, OfLcomp9_c0_seq1